Organism: Secundilactobacillus malefermentans. Proteins placed by automatic annotation (unreviewed entries).

Sub-pathway: L-threonine from L-aspartate
Step 1 of 5: aspartate kinase (EC 2.7.2.4). Genes: C5L31_001133 (A0A4R5NF89)
  L-aspartate + ATP = 4-phospho-L-aspartate + ADP [RHEA:23776]
Step 2 of 5: aspartate-semialdehyde dehydrogenase (EC 1.2.1.11). Genes: asd (C5L31_001127, A0A4R5NG59)
  L-aspartate 4-semialdehyde + phosphate + NADP(+) = 4-phospho-L-aspartate + NADPH + H(+) [RHEA:24284]

Pathway: L-threonine biosynthesis (amino-acid biosynthesis) in Secundilactobacillus malefermentans.
